Organism: Mus musculus (translated from human by orthology)
Evidence: text mining, prediction, high-throughput screens or automatic expansion of pathway diagrams; not curated as such by hand

Text-mined or predicted regulation:
- Transcription factors without a cited paper, each regulates transcription of [this gene product]: Bcl3, Bclaf1, Ccnt2, E2f4, Egr1, Ets1, Fosl1, Gata2, Gtf2f1, Hdac2, Hmgn3, Max, Myc, Rad21, Sin3a, Smarca4, Smc3, Sp1, Srf, Stat1, Suz12, Taf7, Tal1, Zbtb33, Zbtb7a, Znf263 [ENCODE-proximal]; Cebpd, Irf9, Mbd2, Neurod1, Smad1, Srebf1, Tcf7, Tfdp1, Thap1, Zfp110, Zfp369 [ReMap, DoRothEA confidence D]; Ctcf [ENCODE-proximal, PAZAR, DoRothEA confidence D]; E2f6, Setdb1 [ENCODE-proximal, ReMap, DoRothEA confidence D]; Fos, Foxp1 [PAZAR, DoRothEA confidence D]

Target: Gp1bb
Identifier: B2RR03